# Carbohydrate metabolism > nucleotide sugar biosynthesis > UDP-D-glucuronic acid biosynthesis

Organism: Arabidopsis thaliana
Source: MapMan bin assignment (PLAZA 5.0)

Carbohydrate metabolism > nucleotide sugar biosynthesis > UDP-D-glucuronic acid biosynthesis > UDP-D-glucose 6-dehydrogenase (5):
- AT3G01010 (UDP-glucose/GDP-mannose dehydrogenase family protein)
- UDG4 (UDP-glucose 6-dehydrogenase family protein)
- UGD1 (UDP-glucose dehydrogenase 1)
- UGD2 (UDP-glucose 6-dehydrogenase family protein)
- UGD3 (UDP-glucose 6-dehydrogenase family protein)

Carbohydrate metabolism > nucleotide sugar biosynthesis > UDP-D-glucuronic acid biosynthesis > myo-inositol oxidation pathway (MIOP) (7):
- AT5G14470 (GHMP kinase family protein)
- GLCAK (glucuronokinase G)
- MIOX1 (myo-inositol oxygenase 1)
- MIOX2 (myo-inositol oxygenase 2)
- MIOX4 (myo-inositol oxygenase 4)
- MIOX5 (myo-inositol oxygenase 5)
- USP (UDP-sugar pyrophosphorylase)

Identifier: 3.13.3
Parent bin: Carbohydrate metabolism > nucleotide sugar biosynthesis
Child terms with annotated genes: Carbohydrate metabolism > nucleotide sugar biosynthesis > UDP-D-glucuronic acid biosynthesis > UDP-D-glucose 6-dehydrogenase (5); Carbohydrate metabolism > nucleotide sugar biosynthesis > UDP-D-glucuronic acid biosynthesis > myo-inositol oxidation pathway (MIOP) (7)
